Organism: Candidatus Francisella endociliophora. Proteins placed by automatic annotation (unreviewed entries).

Sub-pathway: NAD(+) from deamido-NAD(+) (ammonia route)
Step 1 of 1: NAD(+) synthase (EC 6.3.1.5). Genes: nadE (LO80_03020, A0A097ENA7)
  deamido-NAD(+) + NH4(+) + ATP = AMP + diphosphate + NAD(+) + H(+) [RHEA:21188]

Sub-pathway: iminoaspartate from L-aspartate (oxidase route)
Step 1 of 1: L-aspartate oxidase (EC 1.4.3.16). Genes: LO80_01975 (A0A097EMS4)
  L-aspartate + O2 = iminosuccinate + H2O2 [RHEA:25876]

Sub-pathway: quinolinate from iminoaspartate
Step 1 of 1: quinolinate synthase (EC 2.5.1.72). Genes: LO80_01985 (A0A097EMT8)
  iminosuccinate + dihydroxyacetone phosphate = quinolinate + phosphate + 2 H2O + H(+) [RHEA:25888]

Sub-pathway: nicotinate D-ribonucleotide from quinolinate
Step 1 of 1: nicotinate-nucleotide diphosphorylase (carboxylating) (EC 2.4.2.19). Genes: LO80_01980 (A0A097EMS1)
  nicotinate beta-D-ribonucleotide + CO2 + diphosphate = quinolinate + 5-phospho-alpha-D-ribose 1-diphosphate + 2 H(+) [RHEA:12733]

Pathway: NAD(+) biosynthesis (cofactor biosynthesis) in Candidatus Francisella endociliophora.
